One subsystem of EMBL GEMs Acidomonas methanolica NBRC 104435 MB58, a genome-scale metabolic model of Acidomonas methanolica NBRC 104435 MB58: 18 reactions and 26 genes.
The model file names no subsystems; reactions are grouped by the subsystem or pathway that their identifiers have in BiGG, VMH, KEGG or MetaCyc, so a group may be only a fragment of its pathway.

reaction | equation | compartment | EC | gene rule | PMID
Enolase | D-Glycerate 2-phosphate <-> H2O + Phosphoenolpyruvate | cytosol | 4.2.1.11 | WP_042055384.1 or WP_042055839.1 | -
Pyruvate kinase | ADP + H+ + Phosphoenolpyruvate -> ATP + Pyruvate | cytosol | 2.7.1.40 | WP_042057386.1 or WP_042060848.1 | -
Fructose-bisphosphate aldolase | D-Fructose 1,6-bisphosphate <-> Dihydroxyacetone phosphate + Glyceraldehyde 3-phosphate | cytosol | 4.1.2.13 | WP_042061501.1 or WP_042061830.1 | -
Triose-phosphate isomerase | Dihydroxyacetone phosphate <-> Glyceraldehyde 3-phosphate | cytosol | 5.3.1.1 | WP_042055376.1 or WP_042059274.1 | -
Fructose 6-phosphate aldolase | D-Fructose 6-phosphate <-> Dihydroxyacetone + Glyceraldehyde 3-phosphate | cytosol | 4.1.2 | - | -
Glyceraldehyde-3-phosphate dehydrogenase | Glyceraldehyde 3-phosphate + NAD+ + Phosphate <-> 3-Phospho-D-glyceroyl phosphate + H+ + NADH | cytosol | 1.2.1.59 | WP_042059272.1 | -
Phosphoglycerate kinase | 3-Phospho-D-glycerate + ATP <-> 3-Phospho-D-glyceroyl phosphate + ADP | cytosol | 2.7.2.3 | WP_042059274.1 | -
Fructose-bisphosphatase | D-Fructose 1,6-bisphosphate + H2O -> D-Fructose 6-phosphate + Phosphate | cytosol | 3.1.3.11 | WP_042058136.1 or WP_042058898.1 or WP_042061140.1 | -
Glucose-1-phosphatase | D-Glucose 1-phosphate + H2O -> D-Glucose + Phosphate | periplasm | 3.1.3.10 | WP_081797396.1 | -
PEPCK re | GTP + Oxaloacetate -> CO2 + GDP + Phosphoenolpyruvate | cytosol | 4.1.1.32 | WP_081797479.1 | -
Phosphoglycerate mutase | D-Glycerate 2-phosphate <-> 3-Phospho-D-glycerate | cytosol | 5.4.2.12 | WP_042058541.1 or WP_042060380.1 or WP_052511671.1 | -
Glucose-1-phosphatase | D-Glucose 1-phosphate + H2O -> D-Glucose + Phosphate | cytosol | 3.1.3.10 | WP_081797396.1 | -
Hexokinase (D-glucose:ATP) | ATP + D-Glucose -> ADP + D-Glucose 6-phosphate + H+ | cytosol | 2.7.1.2 | WP_042055908.1 or WP_042056057.1 or WP_042061924.1 | -
1,4-alpha-glucan branching enzyme (glycogen -> bglycogen) | Glycogen -> Branching glycogen | cytosol | 2.4.1.18 | WP_042059356.1 | -
Glycogen debranching enzyme (bglycogen -> glycogen) | Branching glycogen -> Glycogen | cytosol | 2.4.1.18 | WP_042059360.1 | -
Glycogen phosphorylase | Glycogen + Phosphate -> D-Glucose 1-phosphate | cytosol | - | WP_042059512.1 | -
Glucose-1-phosphate adenylyltransferase | ATP + D-Glucose 1-phosphate + H+ -> ADPglucose + Diphosphate | cytosol | 2.7.7.27 | WP_042058226.1 | -
Glycogen synthase (ADPGlc) | ADPglucose -> ADP + Glycogen + H+ | cytosol | 2.4.1.21 | WP_042059358.1 or WP_042062481.1 | -

Subsystem: Glycolysis / Gluconeogenesis